N(7)-methylguanine-tRNA biosynthesis in Rhodoplanes serenus

Class: tRNA modification. Proteins placed by automatic annotation (unreviewed entries).

Member: tRNA (guanine(46)-N(7))-methyltransferase (EC 2.1.1.33). Genes: trmB (RHODGE_RHODGE_01695, A0A3S5CYA8)
  guanosine(46) in tRNA + S-adenosyl-L-methionine = N(7)-methylguanosine(46) in tRNA + S-adenosyl-L-homocysteine [RHEA:42708]
